A KEGG organism pathway
Organism: Xiashengella succiniciproducens (Prokaryotes > Bacteria > Bacteroidota > Xiashengella)
Derived from the reference map by orthology, which does not show that the pathway is active here.

[Reaction sequence 1 (genes listed for only part of it)]
Step 1: Chorismate <=> Isochorismate (R01717, EC 5.4.4.2). Catalysed by isochorismate synthase: M9189_08525.
Step 2: Isochorismate => 2-Succinyl-5-enolpyruvyl-6-hydroxy-3-cyclohexene-1-carboxylate. Isochorismate + 2-Oxoglutarate <=> 2-Succinyl-5-enolpyruvyl-6-hydroxy-3-cyclohexene-1-carboxylate + CO2 (R08165, EC 2.2.1.9). Catalysed by 2-succinyl-5-enolpyruvyl-6-hydroxy-3-cyclohexene-1-carboxylate synthase: menD (M9189_08530).
Step 3: 2-Succinyl-5-enolpyruvyl-6-hydroxy-3-cyclohexene-1-carboxylate => (1R,6R)-6-Hydroxy-2-succinylcyclohexa-2,4-diene-1-carboxylate. Reaction R08166. No gene is listed for this step.
Step 4: (1R,6R)-6-Hydroxy-2-succinylcyclohexa-2,4-diene-1-carboxylate => 2-Succinylbenzoate. Reaction R04031. No gene is listed for this step.
Step 5: 2-Succinylbenzoate => 2-Succinylbenzoyl-CoA. ATP + 2-Succinylbenzoate + CoA <=> AMP + Diphosphate + 2-Succinylbenzoyl-CoA (R04030, EC 6.2.1.26). Catalysed by o-succinylbenzoate---CoA ligase: M9189_08495.
Step 6: 2-Succinylbenzoyl-CoA <=> 1,4-Dihydroxy-2-naphthoyl-CoA. 2-Succinylbenzoyl-CoA <=> 1,4-Dihydroxy-2-naphthoyl-CoA + H2O (R07263, EC 4.1.3.36). Catalysed by naphthoate synthase: menB (M9189_08535).
Step 7: 1,4-Dihydroxy-2-naphthoyl-CoA => 1,4-Dihydroxy-2-naphthoate. Reaction R07262. No gene is listed for this step.
Step 8: 1,4-Dihydroxy-2-naphthoate + all-trans-Polyprenyl diphosphate => Demethylmenaquinol. all-trans-Polyprenyl diphosphate + 1,4-Dihydroxy-2-naphthoate <=> Demethylmenaquinol + Diphosphate + CO2 (R10757, EC 2.5.1.74). Catalysed by 1,4-dihydroxy-2-naphthoate polyprenyltransferase: M9189_08390.
Step 9: Demethylmenaquinol => Menaquinol. Demethylmenaquinol + S-Adenosyl-L-methionine <=> Menaquinol + S-Adenosyl-L-homocysteine (R09736, EC 2.1.1.163). Catalysed by demethylmenaquinone methyltransferase / 2-methoxy-6-polyprenyl-1,4-benzoquinol methylase: ubiE (M9189_08945).

[Further reactions]
* 2-Methoxy-6-all-trans-polyprenyl-1,4-benzoquinol => 5-Methoxy-2-methyl-3-(all-trans-polyprenyl)benzene-1,4-diol. S-Adenosyl-L-methionine + 2-Methoxy-6-all-trans-polyprenyl-1,4-benzoquinol <=> S-Adenosyl-L-homocysteine + 5-Methoxy-2-methyl-3-(all-trans-polyprenyl)benzene-1,4-diol (R09737, EC 2.1.1.201). Catalysed by demethylmenaquinone methyltransferase / 2-methoxy-6-polyprenyl-1,4-benzoquinol methylase: ubiE.
* Phylloquinone => Phylloquinol. Phylloquinone + NADH + H+ <=> Phylloquinol + NAD+ (R03816, EC 1.6.5.2). Catalysed by NAD(P)H dehydrogenase (quinone): M9189_07005, M9189_06375; NAD(P)H dehydrogenase (quinone): M9189_07485.
* Menaquinone => Menaquinol. Menaquinone + H+ + NADH <=> Menaquinol + NAD+ (R02964, EC 1.6.5.2). Catalysed by NAD(P)H dehydrogenase (quinone): M9189_07005, M9189_06375; NAD(P)H dehydrogenase (quinone): M9189_07485.
* 2-Polyprenyl-6-methoxy-1,4-benzoquinone + S-Adenosyl-L-methionine <=> 2-Polyprenyl-3-methyl-6-methoxy-1,4-benzoquinone + S-Adenosyl-L-homocysteine (R08774). Catalysed by demethylmenaquinone methyltransferase / 2-methoxy-6-polyprenyl-1,4-benzoquinol methylase: ubiE.

The pathway described above: Ubiquinone and other terpenoid-quinone biosynthesis - Xiashengella succiniciproducens
KEGG pathway alkq00130
Class: Metabolism > Metabolism of cofactors and vitamins
